# Amino acid metabolism > biosynthesis > aspartate family > aspartate-derived amino acids > lysine > LL-diaminopimelate aminotransferase

Organism: Vanilla planifolia
Source: MapMan bin assignment (PLAZA 5.0)

Genes assigned to this bin (1):
- HPP92_021276

Identifier: 4.1.2.2.3.3
Parent bin: Amino acid metabolism > biosynthesis > aspartate family > aspartate-derived amino acids > lysine
